Organism: Dongibacter bovis. Proteins placed by automatic annotation (unreviewed entries).

Member: thymidylate synthase (FAD) (EC 2.1.1.148). Genes: thyX (HF878_03410, A0A848B7Q9)
  dUMP + (6R)-5,10-methylene-5,6,7,8-tetrahydrofolate + NADPH + H(+) = dTMP + (6S)-5,6,7,8-tetrahydrofolate + NADP(+) [RHEA:29043]

Pathway: dTTP biosynthesis (pyrimidine metabolism) in Dongibacter bovis.
